Pathway: Drug metabolism - other enzymes - Mycobacterium florentinum
KEGG pathway mfj00983
Organism: Mycobacterium florentinum (Prokaryotes > Bacteria > Actinomycetota > Mycobacterium)
Derived from the reference map by orthology, which does not show that the pathway is active here.
Class: Metabolism > Xenobiotics biodegradation and metabolism

## Reactions
* 5'-Deoxy-5-fluorocytidine => Doxifluridine (JP19/INN). 5'-Deoxy-5-fluorocytidine + H2O <=> 5'-Deoxy-5-fluorouridine + Ammonia (R08221, EC 3.5.4.5). Catalysed by cytidine deaminase: cdd (MFLOJ_22770).
* Doxifluridine (JP19/INN) => Fluorouracil (JP19/USP/INN). 5'-Deoxy-5-fluorouridine + Orthophosphate <=> 5-FU + 5-Deoxyribose-1-phosphate (R08222, EC 2.4.2.4). Catalysed by thymidine phosphorylase: deoA (MFLOJ_22760).
* 5-Fluorodeoxyuridine diphosphate => 5-Fluorodeoxyuridine triphosphate. ATP + 5-Fluorodeoxyuridine diphosphate <=> ADP + 5-Fluorodeoxyuridine triphosphate (R11895, EC 2.7.4.6). Catalysed by nucleoside-diphosphate kinase: ndkA (MFLOJ_52350).
* 5-Fluorodeoxyuridine triphosphate => 5-Fluorodeoxyuridine monophosphate. 5-Fluorodeoxyuridine triphosphate + H2O <=> 5-Fluorodeoxyuridine monophosphate + Diphosphate (R11896, EC 3.6.1.23). Catalysed by dUTP diphosphatase: dut (MFLOJ_14130).
* 5-Fluorouridine diphosphate => 5-Fluorouridine triphosphate. ATP + 5-Fluorouridine diphosphate <=> ADP + 5-Fluorouridine triphosphate (R11894, EC 2.7.4.6). Catalysed by nucleoside-diphosphate kinase: ndkA.
* Fluorouracil (JP19/USP/INN) <=> Floxuridine (USP/INN). 5-FU + 2-Deoxy-D-ribose 1-phosphate <=> 5-Fluorodeoxyuridine + Orthophosphate (R08230, EC 2.4.2.4). Catalysed by thymidine phosphorylase: deoA.
* 6-Methylmercaptopurine => 6-Methylthiopurine 5'-monophosphate ribonucleotide. 6-Methylmercaptopurine + 5-Phospho-alpha-D-ribose 1-diphosphate <=> 6-Methylthiopurine 5'-monophosphate ribonucleotide + Diphosphate (R08238, EC 2.4.2.8). Catalysed by hypoxanthine phosphoribosyltransferase: hpt (MFLOJ_40020).
* Mercaptopurine (INN) => 6-Thioinosine-5'-monophosphate. 6-Mercaptopurine + 5-Phospho-alpha-D-ribose 1-diphosphate <=> 6-Thioinosine-5'-monophosphate + Diphosphate (R08237, EC 2.4.2.8). Catalysed by hypoxanthine phosphoribosyltransferase: hpt.
* 6-Thioinosine-5'-monophosphate => 6-Thioxanthine 5'-monophosphate. 6-Thioinosine-5'-monophosphate + NAD+ + H2O <=> 6-Thioxanthine 5'-monophosphate + NADH + H+ (R08240, EC 1.1.1.205). Catalysed by IMP dehydrogenase: MFLOJ_23490, guaB (MFLOJ_23500).
* 6-Thioxanthine 5'-monophosphate => 6-Thioguanosine monophosphate. 6-Thioxanthine 5'-monophosphate + ATP + L-Glutamine + H2O <=> 6-Thioguanosine monophosphate + AMP + Diphosphate + L-Glutamate (R08244, EC 6.3.5.2). Catalysed by GMP synthase (glutamine-hydrolysing): guaA (MFLOJ_23360).
* 6-Mercaptopurine ribonucleoside triphosphate => 6-Thioinosine-5'-monophosphate. 6-Mercaptopurine ribonucleoside triphosphate + H2O <=> 6-Thioinosine-5'-monophosphate + Diphosphate (R08243, EC 3.6.1.66). Catalysed by XTP/dITP diphosphohydrolase: MFLOJ_50390.
* Tioguanine (INN) => 6-Thioguanosine monophosphate. Thioguanine + 5-Phospho-alpha-D-ribose 1-diphosphate <=> 6-Thioguanosine monophosphate + Diphosphate (R08245, EC 2.4.2.8). Catalysed by hypoxanthine phosphoribosyltransferase: hpt.
* Isoniazid (JP19/USP/INN) => N-Acetylisoniazid. Acetyl-CoA + Isoniazid <=> CoA + N-Acetylisoniazid (R08248, EC 2.3.1.5). Catalysed by arylamine N-acetyltransferase: nat (MFLOJ_40720).
* Acetylhydrazine => N,N'-Diacetylhydrazine. Acetyl-CoA + Acetylhydrazine <=> CoA + N,N'-Diacetylhydrazine (R08250, EC 2.3.1.5). Catalysed by arylamine N-acetyltransferase: nat.
* Hydrazine => Acetylhydrazine. Acetyl-CoA + Hydrazine <=> CoA + Acetylhydrazine (R11902, EC 2.3.1.5). Catalysed by arylamine N-acetyltransferase: nat.
* Isoniazid (JP19/USP/INN) => Isonicotinoyl radical. Isoniazid + Hydrogen peroxide <=> Isonicotinoyl radical + Diimine + 2 H2O (R11906, EC 1.11.1.21). Catalysed by catalase-peroxidase: katG2 (MFLOJ_04280).

## Compounds on the reference map, across all species
NAD+; NADP+; R-S-Glutathione; 6-Mercaptopurine; 5-Fluorodeoxyuridine monophosphate; 6-Thioinosine-5'-monophosphate; Hydrazine; Fluoroacetate; Azathioprine; Isoniazid; Isonicotinic acid; Acetylhydrazine; N-Acetylisoniazid; Thioguanine; 5-FU; SN-38; SN38 glucuronide; 5-Fluorodeoxyuridine; Capecitabine; Tegafur; 5'-Deoxy-5-fluorouridine; Carmofur; APC; NPC; 6-Thiourate; 6-Methylmercaptopurine; 6-Methylthiopurine 5'-monophosphate ribonucleotide; 6-Mercaptopurine ribonucleoside 5'-diphosphate; 6-Mercaptopurine ribonucleoside triphosphate; 6-Thioxanthine 5'-monophosphate; 6-Thioguanosine monophosphate; 6-Methylthioguanosine monophosphate; 1-Methyl-4-nitroimidazole; N,N'-Diacetylhydrazine; Isonicotinylglycine; Isoniazid pyruvate; Isoniazid alpha-ketoglutaric acid; 5,6-Dihydro-5-fluorouracil; alpha-Fluoro-beta-ureidopropionic acid; alpha-Fluoro-beta-alanine; 5-Fluorouridine; 5-Fluorouridine monophosphate; 5'-Deoxy-5-fluorocytidine; Irinotecan; 5-Fluorouridine diphosphate; 5-Fluorouridine triphosphate; 5-Fluorodeoxyuridine diphosphate; 5-Fluorodeoxyuridine triphosphate; Isonicotinoyl radical; Hepatotoxins; Isonicotinoyl-NAD adduct; Isonicotinoyl-NADP adduct
